Coenzyme A biosynthesis in Gordonia humi

Class: Cofactor biosynthesis. Proteins placed by automatic annotation (unreviewed entries).

Sub-pathway: CoA from (R)-pantothenate
Step 1 of 5: pantothenate kinase (EC 2.7.1.33). Genes: coaX (BKA16_001013, A0A840ESC0), coaA (BKA16_002084, A0A840EV22)
  (R)-pantothenate + ATP = (R)-4'-phosphopantothenate + ADP + H(+) [RHEA:16373]
Step 3 of 5: phosphopantothenoylcysteine decarboxylase (EC 4.1.1.36); phosphopantothenate--cysteine ligase (CTP) (EC 6.3.2.5). Genes: coaBC (BKA16_003028, A0A840F3I3)
  N-[(R)-4-phosphopantothenoyl]-L-cysteine + H(+) = (R)-4'-phosphopantetheine + CO2 [RHEA:16793]
  (R)-4'-phosphopantothenate + L-cysteine + CTP = N-[(R)-4-phosphopantothenoyl]-L-cysteine + CMP + diphosphate + H(+) [RHEA:19397]
Step 4 of 5: pantetheine-phosphate adenylyltransferase (EC 2.7.7.3). Genes: coaD (BKA16_002559, A0A840F911)
  (R)-4'-phosphopantetheine + ATP + H(+) = 3'-dephospho-CoA + diphosphate [RHEA:19801]
Step 5 of 5: dephospho-CoA kinase (EC 2.7.1.24). Genes: coaE (BKA16_003339, A0A840FBA7)
  3'-dephospho-CoA + ATP = ADP + CoA + H(+) [RHEA:18245]
